Organism: Naematelia encephala. Proteins placed by automatic annotation (unreviewed entries).

Sub-pathway: 2-hydroxy-3-oxobutyl phosphate from D-ribulose 5-phosphate
Step 1 of 1: 3,4-dihydroxy-2-butanone-4-phosphate synthase (EC 4.1.99.12). Genes: BCR39DRAFT_515934 (A0A1Y2BJP3)
  D-ribulose 5-phosphate = (2S)-2-hydroxy-3-oxobutyl phosphate + formate + H(+) [RHEA:18457]

Sub-pathway: riboflavin from 2-hydroxy-3-oxobutyl phosphate and 5-amino-6-(D-ribitylamino)uracil
Step 1 of 2: 6,7-dimethyl-8-ribityllumazine synthase (EC 2.5.1.78). Genes: BCR39DRAFT_471995 (A0A1Y2AS33)
  (2S)-2-hydroxy-3-oxobutyl phosphate + 5-amino-6-(D-ribitylamino)uracil = 6,7-dimethyl-8-(1-D-ribityl)lumazine + phosphate + 2 H2O + H(+) [RHEA:26152]

Pathway: riboflavin biosynthesis (cofactor biosynthesis) in Naematelia encephala.
